LPS lipid A biosynthesis in Mucilaginibacter psychrotolerans

Class: Bacterial outer membrane biogenesis. Proteins placed by automatic annotation (unreviewed entries).

Member: UDP-3-O-(3-hydroxymyristoyl)glucosamine N-acyltransferase (EC 2.3.1.191). Genes: lpxD (E2R66_03610, A0A4Y8SP83)
  a UDP-3-O-[(3R)-3-hydroxyacyl]-alpha-D-glucosamine + a (3R)-hydroxyacyl-[ACP] = a UDP-2-N,3-O-bis[(3R)-3-hydroxyacyl]-alpha-D-glucosamine + holo-[ACP] + H(+) [RHEA:53836]
